AGORA2 Stobaculum longum ACC2: Aminosugar metabolism
Organism: Stobaculum longum ACC2
10 reactions and 11 genes.
Reactions are grouped by the subsystem they have in other AGORA2 strains.

reaction | equation | compartment | EC | gene rule | PMID
N-Acetylglucosamine-6-Phosphate Deacetylase | N-acetyl-D-glucosamine 6-phosphate(2-) + Water -> Acetate + D-Glucosamine 6-phosphate | cytoplasm | 3.5.1.25 | HMPREF9623_RS04380 | -
Glucosamine-6-Phosphate Deaminase | D-Glucosamine 6-phosphate + Water -> D-Fructose 6-phosphate + Ammonium | cytoplasm | 3.5.99.6 | HMPREF9623_RS04375 | -
Glutamine-Fructose-6-Phosphate Transaminase | D-Fructose 6-phosphate + L-glutamine -> D-Glucosamine 6-phosphate + L-glutamate | cytoplasm | 2.6.1.16 | HMPREF9623_RS07385 | -
CDPglucose 4,6-hydro-lyase | CDPglucose -> CDP-4-dehydro-6-deoxy-D-glucose + Water | cytoplasm | 4.2.1.45 | HMPREF9623_RS06530 | -
UDP-N-Acetylglucosamine Diphosphorylase | N-Acetyl-D-glucosamine 1-phosphate + proton + UTP -> Diphosphate + UDP-N-acetyl-alpha-D-glucosamine(2-) | cytoplasm | 2.7.7.23 | HMPREF9623_RS09450 and unknown gene | -
UDP-N-acetylglucosamine 2-epimerase | UDP-N-acetyl-alpha-D-glucosamine(2-) <-> UDP-N-acetyl-D-mannosamine | cytoplasm | 5.1.3.14 | - | -
beta-1,4-N-acetylmannosaminyltransferase | UDP-N-acetyl-D-mannosamine + Undecaprenyl diphospho N-acetyl-glucosamine <-> N-Acetyl-beta-D-mannosaminyl-1,4-N-acetyl-D- glucosaminyldiphosphoundecaprenol + proton + UDP | cytoplasm | 2.4.1.187 | - | -
UDP-N-Acetylglucosamine 4-Epimerase | UDP-N-acetyl-alpha-D-glucosamine(2-) <-> UDP-N-acetyl-D-galactosamine(2-) | cytoplasm | 5.1.3.7 | HMPREF9623_RS03995 or HMPREF9623_RS01390 or HMPREF9623_RS06515 | -
UDP-N-acetylglucosamine 1-carboxyvinyltransferase (EC 2.5.1.7) | Phosphoenolpyruvate + UDP-N-acetyl-alpha-D-glucosamine(2-) <-> hydrogenphosphate + UDP-N-acetyl-3-O-(1-carboxyvinyl)-D-glucosamine | cytoplasm | 2.5.1.7 | HMPREF9623_RS08290 | -
UDPgalactopyranose mutase | UDP-D-galactose(2-) -> UDP-D-galacto-1,4-furanose | cytoplasm | 5.4.99.9 | HMPREF9623_RS03810 or HMPREF9623_RS06520 | -

Genes: HMPREF9623_RS04380, HMPREF9623_RS06530, HMPREF9623_RS04375, HMPREF9623_RS07385, HMPREF9623_RS03995, HMPREF9623_RS01390, HMPREF9623_RS06515, HMPREF9623_RS08290, HMPREF9623_RS09450, HMPREF9623_RS03810, HMPREF9623_RS06520